One subsystem of 2740516.4 (emmamglass/ProbioticsAndWomensHealth), a genome-scale metabolic model of Pseudomonas ceruminis: 4 reactions and 7 genes.
The model file names no subsystems; reactions are grouped by the subsystem or pathway that their identifiers have in BiGG, VMH, KEGG or MetaCyc, so a group may be only a fragment of its pathway.
Gene identifiers with a prefix, such as acc:BDGL_001190, appear to be sequence matches in KEGG and can belong to other species.

reaction | equation | compartment | EC | gene rule | PMID
Taurine, 2-oxoglutarate:O2 oxidoreductase (sulfite-forming) | O2 + 2-Oxoglutarate + Taurine → Aminoacetaldehyde + Succinate + Sulfite + CO2 | cytosol | 1.14.11.17 | acc:BDGL_001190 or psv:PVLB_00990 or pen:PSEEN0210 | -
(5-L-Glutamyl)-Peptide:Taurine 5-Glutamyltransferase | (5-L-Glutamyl)-peptide + Taurine ⇌ 5-Glutamyl-taurine + Peptide | cytosol | 2.3.2.2 | ppw:PputW619_3054 or pput:L483_27790 | -
Acetyl-Coa:Phosphate Acetyltransferase | Phosphate + Acetyl-CoA ⇌ Acetylphosphate + CoA | cytosol | 2.3.1.8 | ppw:PputW619_4415 | -
Acetate Kinase (Ec:2.7.2.1) | ATP + Acetate ⇌ ADP + Acetylphosphate | cytosol | 2.7.2.1, 2.7.2.15 | achr:C2U31_11105 | -

Subsystem: Taurine and hypotaurine metabolism